Organism: Arabidopsis thaliana
Source: MapMan bin assignment (PLAZA 5.0)

Genes assigned to this bin (1):
- AT4G32910 (nuclear pore complex Nup85-like protein)

MapMan bin: Protein translocation > nucleus > nucleocytoplasmic transport > nuclear pore complex (NPC) > outer ring > scaffold nucleoporin (NUP75/85)
Identifier: 23.5.1.1.1.5
Parent bin: Protein translocation > nucleus > nucleocytoplasmic transport > nuclear pore complex (NPC) > outer ring
